One subsystem of AGORA2 Eubacterium eligens ATCC 27750, a genome-scale metabolic model of Eubacterium eligens ATCC 27750, version 2.01: 6 reactions and 11 genes.

- S-Adenosyl-L-methionine + NADPH + L-tyrosine ⇌ 5-Deoxyadenosine + H+ + Iminoglycine + L-methionine + NADP+ + p-Cresol in the cytosol. 2-iminoacetate synthase, encoded by 515620.4.437.peg.
- 3,4-Dihydroxymandelaldehyde + H+ + NADH ⇌ 3,4-Dihydroxyphenylethyleneglycol + NAD+ in the cytosol. 3, 4-Dihydroxyphenylethyleneglycol:NAD+ Oxidoreductase (EC 1.1.1.1), encoded by g.1895.peg.1533 or g.1895.peg.1517 or g.1895.peg.466.
- NAD+ + Prephenate → 3-(4-hydroxyphenyl)pyruvate + CO2 + NADH in the cytosol. prephenate dehydrogenase (EC 1.3.1.12), encoded by 515620.4.630_15.peg.
- 2-Oxoglutarate + L-tyrosine ⇌ 3-(4-hydroxyphenyl)pyruvate + L-glutamate in the cytosol. Tyrosine Transaminase (EC 2.6.1.1, 2.6.1.5, 2.6.1.57, 2.6.1.9), encoded by 515620.4.102_21.peg or 515620.4.1181_21.peg or 515620.4.582_21_16.peg or 515620.4.582_21_16.peg or 515620.4.583_20.peg.
- NADP+ + Prephenate → 3-(4-hydroxyphenyl)pyruvate + CO2 + NADPH in the cytosol. PrephenateNADP+ oxidoreductase(decarboxylating) (EC 1.3.1.13), encoded by g.1895.peg.2446.
- S-Adenosyl-L-methionine + Tyramine → N-methyltyraminium + S-Adenosyl-L-homocysteine + H+ in the cytosol. Catechol O-Methyltransferase (EC 2.1.1.6), encoded by g.1895.peg.1487.

Subsystem: Tyrosine metabolism